Peptide metabolism in Corynebacterium ulcerans BR AD22
Subsystem of AGORA2 Corynebacterium ulcerans BR AD22, a genome-scale metabolic model of Corynebacterium ulcerans BR AD22, version 2.01. It holds 18 reactions and 5 genes.

1. Hydrolysis of L-alanyl-L-aspartate, EC 3.4.11.23
   L-alanyl-L-aspartate + H2O ⇌ L-alanine + L-aspartate  (cytosol)
   Genes: (CULC22_RS07135 or CULC22_RS02210) or CULC22_RS07840 or CULC22_RS06335 or CULC22_RS08940

2. Hydrolysis of L-alanyl-L-glutamine, EC 3.4.11.23
   L-alanyl-L-glutamine + H2O ⇌ L-alanine + L-glutamine  (cytosol)
   Genes: (CULC22_RS07135 or CULC22_RS02210) or CULC22_RS07840 or CULC22_RS06335 or CULC22_RS08940

3. Hydrolysis of L-alanyl-L-glutamate, EC 3.4.11.23
   L-alanyl-L-glutamate + H2O ⇌ L-alanine + L-glutamate  (cytosol)
   Genes: (CULC22_RS02210 or CULC22_RS07135) or CULC22_RS07840 or CULC22_RS06335 or CULC22_RS08940

4. Hydrolysis of L-alanylglycine, EC 3.4.11.23
   L-alanylglycine + H2O ⇌ L-alanine + Glycine  (cytosol)
   Genes: (CULC22_RS02210 or CULC22_RS07135) or CULC22_RS07840 or CULC22_RS06335 or CULC22_RS08940

5. Hydrolysis of L-alanyl-L-histidine, EC 3.4.11.23
   L-alanyl-L-histidine + H2O ⇌ L-alanine + L-histidine  (cytosol)
   Genes: (CULC22_RS07135 or CULC22_RS02210) or CULC22_RS07840 or CULC22_RS06335 or CULC22_RS08940

6. Hydrolysis of L-alanyl-L-leucine, EC 3.4.11.23
   L-alanyl-L-leucine + H2O ⇌ L-alanine + L-leucine  (cytosol)
   Genes: (CULC22_RS02210 or CULC22_RS07135) or CULC22_RS07840 or CULC22_RS06335 or CULC22_RS08940

7. Hydrolysis of L-alanyl-L-threonine, EC 3.4.11.23
   L-alanyl-L-threonine + H2O ⇌ L-alanine + L-threonine  (cytosol)
   Genes: (CULC22_RS02210 or CULC22_RS07135) or CULC22_RS07840 or CULC22_RS06335 or CULC22_RS08940

8. Hydrolysis of L-methionyl-L-alanine, EC 3.4.11.23
   H2O + L-methionyl-L-alanine ⇌ L-alanine + L-methionine  (cytosol)
   Genes: (CULC22_RS07135 or CULC22_RS02210) or CULC22_RS07840 or CULC22_RS06335 or CULC22_RS08940

9. Hydrolysis of Glycyl-L-methionine, EC 3.4.11.23
   Glycyl-L-methionine + H2O ⇌ Glycine + L-methionine  (cytosol)
   Genes: (CULC22_RS02210 or CULC22_RS07135) or CULC22_RS07840 or CULC22_RS06335 or CULC22_RS08940

10. Hydrolysis of Glycyl-L-asparagine, EC 3.4.11.23
   Glycyl-L-asparagine + H2O ⇌ L-asparagine + Glycine  (cytosol)
   Genes: (CULC22_RS02210 or CULC22_RS07135) or CULC22_RS07840 or CULC22_RS06335 or CULC22_RS08940

11. Hydrolysis of Glycyl-L-aspartate, EC 3.4.11.23
   Glycyl-L-aspartate + H2O ⇌ L-aspartate + Glycine  (cytosol)
   Genes: (CULC22_RS07135 or CULC22_RS02210) or CULC22_RS07840 or CULC22_RS06335 or CULC22_RS08940

12. Hydrolysis of Glycyl-L-glutamine, EC 3.4.11.23
   Glycyl-L-glutamine + H2O ⇌ L-glutamine + Glycine  (cytosol)
   Genes: (CULC22_RS02210 or CULC22_RS07135) or CULC22_RS07840 or CULC22_RS06335 or CULC22_RS08940

13. Hydrolysis of Glycyl-L-glutamate, EC 3.4.11.23
   Glycyl-L-glutamate + H2O ⇌ L-glutamate + Glycine  (cytosol)
   Genes: (CULC22_RS07135 or CULC22_RS02210) or CULC22_RS07840 or CULC22_RS06335 or CULC22_RS08940

14. Hydrolysis of Glycylleucine, EC 3.4.11.2
   Glycylleucine + H2O ⇌ Glycine + L-leucine  (cytosol)
   Genes: (CULC22_RS07135 or CULC22_RS02210) or CULC22_RS07840 or CULC22_RS06335 or CULC22_RS08940

15. Hydrolysis of Glycylphenylalanine, EC 3.4.11.2
   Glycylphenylalanine + H2O ⇌ Glycine + L-phenylalanine  (cytosol)
   Genes: (CULC22_RS02210 or CULC22_RS07135) or CULC22_RS07840 or CULC22_RS06335 or CULC22_RS08940

16. Hydrolysis of Prolylglycine, EC 3.4.13.18
   Glycylproline + H2O ⇌ Glycine + L-proline  (cytosol)
   Genes: (CULC22_RS07135 or CULC22_RS02210) or CULC22_RS07840 or CULC22_RS06335 or CULC22_RS08940

17. Hydrolysis of Glycyl-L-tyrosine, EC 3.4.11.23
   Glycyl-L-tyrosine + H2O ⇌ Glycine + L-tyrosine  (cytosol)
   Genes: (CULC22_RS02210 or CULC22_RS07135) or CULC22_RS07840 or CULC22_RS06335 or CULC22_RS08940

18. Gly-Cys aminopeptidase
   Gly-Cys + H2O → L-cysteine + Glycine  (cytosol)
   Genes: (CULC22_RS02210 or CULC22_RS07135) or CULC22_RS07840 or CULC22_RS06335 or CULC22_RS08940